Anthocyanin biosynthesis (pelargonidin 3-O-glucoside, cyanidin 3-O-glucoside)

Organism: Lupinus angustifolius
Source: Plant Reactome R-LAN-1119440; GO: anthocyanin-containing compound biosynthetic process (GO:0009718)

Inferred computationally, by protein orthology, from the curated rice pathway; names of forms and residue numbers follow that pathway's proteins.

Part of: Secondary metabolism

Steps (the source gives no order):

1. leucopelargonidin+alpha-ketoglutarate+O2->pelargonidin+succinate+CO2+H2O
Inputs: leucopelargonidin + 2OG + O2
Outputs: pelargonidin + SUCCA + CO2 + H2O
Location: cytosol
Where:
  leucopelargonidin = cis-3,4-leucopelargonidin
  2OG = 2-oxoglutarate(2-)
  pelargonidin = pelargonidin chloride
  SUCCA = succinate(2-)

2. Leucocyanidin oxygenase
Inputs: leucocyanidin + 2OG + O2
Outputs: cyanidin + SUCCA + CO2 + H2O
Location: cytosol
Catalysed by: LOC109332918, 2-oxoglutarate-dependent dioxygenase activity (EC 1.14.11)
Where:
  cyanidin = cyanidin cation

Members (1): LOC109332918